Organism: Shewanella maritima. Proteins placed by automatic annotation (unreviewed entries).

Sub-pathway: (S)-dihydroorotate from bicarbonate
Step 1 of 3: carbamoyl-phosphate synthase (glutamine-hydrolyzing) (EC 6.3.5.5); glutaminase (EC 3.5.1.2). Genes: carA (EXU30_05525, A0A411PFQ6)
  hydrogencarbonate + L-glutamine + 2 ATP + H2O = carbamoyl phosphate + L-glutamate + 2 ADP + phosphate + 2 H(+) [RHEA:18633]
  L-glutamine + H2O = L-glutamate + NH4(+) [RHEA:15889]
Step 1 of 3: carbamoyl-phosphate synthase (glutamine-hydrolyzing) (EC 6.3.5.5); carbamoyl-phosphate synthase (ammonia) (EC 6.3.4.16). Genes: carB (EXU30_05520, A0A411PF53)
  hydrogencarbonate + L-glutamine + 2 ATP + H2O = carbamoyl phosphate + L-glutamate + 2 ADP + phosphate + 2 H(+) [RHEA:18633]
  hydrogencarbonate + NH4(+) + 2 ATP = carbamoyl phosphate + 2 ADP + phosphate + 2 H(+) [RHEA:18029]
Step 2 of 3: aspartate carbamoyltransferase (EC 2.1.3.2). Genes: EXU30_15215 (A0A411PJX8)
  carbamoyl phosphate + L-aspartate = N-carbamoyl-L-aspartate + phosphate + H(+) [RHEA:20013]
Step 3 of 3: dihydroorotase (EC 3.5.2.3). Genes: pyrC (EXU30_07350, A0A411PGL7)
  (S)-dihydroorotate + H2O = N-carbamoyl-L-aspartate + H(+) [RHEA:24296]

Sub-pathway: orotate from (S)-dihydroorotate (quinone route)
Step 1 of 1: dihydroorotate dehydrogenase (quinone) (EC 1.3.5.2). Genes: pyrD (EXU30_19335, A0A411PM32)
  (S)-dihydroorotate + a quinone = orotate + a quinol [RHEA:30187]

Sub-pathway: UMP from orotate
Step 1 of 2: orotate phosphoribosyltransferase (EC 2.4.2.10). Genes: pyrE (EXU30_12115, A0A411PIN1)
  orotidine 5'-phosphate + diphosphate = orotate + 5-phospho-alpha-D-ribose 1-diphosphate [RHEA:10380]
Step 2 of 2: orotidine-5'-phosphate decarboxylase (EC 4.1.1.23). Genes: pyrF (EXU30_19835, A0A411PMD0)
  orotidine 5'-phosphate + H(+) = UMP + CO2 [RHEA:11596]

Not placed at a step:
Member: dihydroorotate oxidase (fumarate) (EC 1.3.98.1). Genes: pyrD (EXU30_18570, A0A411PLQ2)
  (S)-dihydroorotate + fumarate = orotate + succinate [RHEA:30059]
  (S)-dihydroorotate + A = orotate + AH2 [RHEA:18073]

Pathway: UMP biosynthesis via de novo pathway (pyrimidine metabolism) in Shewanella maritima.
